Glutathione metabolism in Sutterella parvirubra YIT 11816
Subsystem of AGORA2 Sutterella parvirubra YIT 11816, a genome-scale metabolic model of Sutterella parvirubra YIT 11816, version 2.01. It holds 4 reactions and 5 genes.

reaction | equation | compartment | EC | gene rule | PMID
(5-Glutamyl)-peptide:amino-acid 5-glutamyltransferase | L-3-Cyanoalanine + L-glutamate + H+ ⇌ gamma-Glutamyl-beta-cyanoalanine + H2O | cytosol | 2.3.2.2 | g.27712.CDS.1835 | -
(5-Glutamyl)-peptide:amino-acid 5-glutamyltransferase | L-3-Cyanoalanine + L-glutamate + 2 H+ → gamma-Glutamyl-3-aminopropiononitrile + CO2 + H2O | cytosol | 2.3.2.2 | g.27712.CDS.1835 | -
Alanyl Aminopeptidase (Cys-Gly) | L-cysteinylglycine + H2O → L-cysteine + Glycine | cytosol | 3.4.11.1, 3.4.11.2, 3.4.11.23, 3.4.13.-, 3.4.13.18 | g.27712.CDS.981 or g.27712.CDS.895 or (g.27712.CDS.545 or g.27712.CDS.1727) | -
Gamma-glutamyltransferase | L-cysteinylglycine + L-glutamate → Reduced glutathione + H2O | cytosol | 2.3.2.2 | g.27712.CDS.1835 | -

Genes: g.27712.CDS.1835, g.27712.CDS.981, g.27712.CDS.895, g.27712.CDS.545, g.27712.CDS.1727